L-valine degradation in Oceanites oceanicus

Class: Amino-acid degradation. Proteins placed by automatic annotation (unreviewed entries).

Member: 3-hydroxyisobutyryl-CoA hydrolase (EC 3.1.2.4). Genes: Hibch (OCEOCE_R05103, A0A7K8U8P2)
  3-hydroxy-2-methylpropanoyl-CoA + H2O = 3-hydroxy-2-methylpropanoate + CoA + H(+) [RHEA:20888]
